# RNA biosynthesis > transcriptional regulation > AHL transcription factor superfamily

Organism: Tripterygium wilfordii
Source: MapMan bin assignment (PLAZA 5.0)

RNA biosynthesis > transcriptional regulation > AHL transcription factor superfamily > clade-A transcription factor (AHL) (22):
TWI09G0680 TWI12G0473 TWI12G1174 TWI14G0029 TWI14G0670 TWI14G1408 TWI15G1002 TWI15G1122 TWI23G1033 TWI36G1033 TWI38G1641 TWI53G0056 TWI53G0166 TWI56G0440 TWI56G0513 TWI59G0590 TWI59G0802 TWI60G1413 TWI63G0779 TWI73G0395 TWI81G0501 TWI81G0822

RNA biosynthesis > transcriptional regulation > AHL transcription factor superfamily > clade-B transcription factor (AHL) (19):
- TWI14G0710
- TWI14G1280
- TWI14G1338
- TWI15G0093
- TWI15G0132
- TWI15G1091
- TWI23G1140
- TWI23G1161
- TWI39G0162
- TWI53G2091
- TWI56G0965
- TWI59G0397
- TWI59G0807
- TWI60G0686
- TWI60G1381
- TWI60G1628
- TWI73G0036
- TWI77G0119
- TWI81G0162

Identifier: 15.5.8
Parent bin: RNA biosynthesis > transcriptional regulation
Child terms with annotated genes: RNA biosynthesis > transcriptional regulation > AHL transcription factor superfamily > clade-A transcription factor (AHL) (22); RNA biosynthesis > transcriptional regulation > AHL transcription factor superfamily > clade-B transcription factor (AHL) (19)
